Organism: Aneurinibacillus danicus. Proteins placed by automatic annotation (unreviewed entries).

Sub-pathway: heme O from protoheme
Step 1 of 1: heme o synthase (EC 2.5.1.141). Genes: ctaB2 (ADA01nite_03420, A0A511V6S1)
  heme b + (2E,6E)-farnesyl diphosphate + H2O = Fe(II)-heme o + diphosphate [RHEA:28070]

Pathway: heme O biosynthesis (porphyrin-containing compound metabolism) in Aneurinibacillus danicus.
